# Redox homeostasis > thiol-based redox regulation > thioredoxin activities > plastidial thioredoxin (WCRKC)

Organism: Petunia axillaris
Source: MapMan bin assignment (PLAZA 5.0)

Genes assigned to this bin (2):
- Peaxi162Scf00296g00715
- Peaxi162Scf00003g04536

Identifier: 10.4.3.9
Parent bin: Redox homeostasis > thiol-based redox regulation > thioredoxin activities
